Target: SERPINA7
Organism: Homo sapiens
Evidence: text mining, prediction, high-throughput screens or automatic expansion of pathway diagrams; not curated as such by hand
Identifier: P05543
Protein name: Thyroxine-binding globulin

Text-mined or predicted regulation:
HNF1A (Hepatocyte nuclear factor 1-alpha) induces transcription of SERPINA7 [GEREDB; PMID 8196173]
HNF1B (Hepatocyte nuclear factor 1-beta) induces transcription of SERPINA7 [ExTRI; PMID 9089658]
Transcription factors without a cited paper, each regulates transcription of SERPINA7: CEBPA, CTCF, GATA3, HNF4A [PAZAR, DoRothEA confidence D]

Intercellular roles and location: ecm regulator, extracellular, secreted, transmembrane